Pathway: Tyrosine metabolism - Paraburkholderia sabiae
KEGG pathway psaa00350
Organism: Paraburkholderia sabiae (Prokaryotes > Bacteria > Betaproteobacteria > Paraburkholderia)
Derived from the reference map by orthology, which does not show that the pathway is active here.
Class: Metabolism > Amino acid metabolism

[Tyrosine degradation, tyrosine => homogentisate (module M00044, complete in this genome)]
(1) L-Tyrosine <=> 3-(4-Hydroxyphenyl)pyruvate. L-Tyrosine + 2-Oxoglutarate <=> 3-(4-Hydroxyphenyl)pyruvate + L-Glutamate (R00734, EC 2.6.1.57, 2.6.1.9). Catalysed by histidinol-phosphate aminotransferase: hisC (QEN71_01680), hisC (QEN71_04075), hisC (QEN71_27855); aromatic-amino-acid transaminase: QEN71_09725, QEN71_23870.
(2) 3-(4-Hydroxyphenyl)pyruvate => Homogentisate. 3-(4-Hydroxyphenyl)pyruvate + Oxygen <=> Homogentisate + CO2 (R02521, EC 1.13.11.27). Catalysed by 4-hydroxyphenylpyruvate dioxygenase: hppD (QEN71_12110), QEN71_14820, hppD (QEN71_28435).
(3) Homogentisate => 4-Maleylacetoacetate. Homogentisate + Oxygen <=> 4-Maleylacetoacetate (R02519, EC 1.13.11.5). Catalysed by homogentisate 1,2-dioxygenase: hmgA (QEN71_26155).
(4) 4-Maleylacetoacetate <=> 4-Fumarylacetoacetate (R03181, EC 5.2.1.2). Catalysed by maleylacetoacetate isomerase: maiA (QEN71_01655).
(5) 4-Fumarylacetoacetate => Acetoacetate + Fumarate. Acetoacetate + Fumarate <=> 4-Fumarylacetoacetate + H2O (R01364, EC 3.7.1.2). Catalysed by fumarylacetoacetase: fahA (QEN71_26150), fahA (QEN71_35645); fumarylacetoacetate (FAA) hydrolase: QEN71_01220.

[Homoprotocatechuate degradation, homoprotocatechuate => 2-oxohept-3-enedioate (module M00533, complete in this genome)]
(1) 3,4-Dihydroxyphenylacetate <=> 2-Hydroxy-5-carboxymethylmuconate semialdehyde. 3,4-Dihydroxyphenylacetate + Oxygen <=> 2-Hydroxy-5-carboxymethylmuconate semialdehyde (R03303, EC 1.13.11.15). Catalysed by 3,4-dihydroxyphenylacetate 2,3-dioxygenase: hpaD (QEN71_12040), hpaD (QEN71_34385).
(2) 2-Hydroxy-5-carboxymethylmuconate semialdehyde <=> 5-Carboxymethyl-2-hydroxymuconate. 2-Hydroxy-5-carboxymethylmuconate semialdehyde + NAD+ + H2O <=> 5-Carboxymethyl-2-hydroxymuconate + NADH + H+ (R04418, EC 1.2.1.60). Catalysed by 5-carboxymethyl-2-hydroxymuconic-semialdehyde dehydrogenase: hpaE (QEN71_12035), hpaE (QEN71_34380).
(3) 5-Carboxymethyl-2-hydroxymuconate <=> 5-Carboxy-2-oxohept-3-enedioate (R04379, EC 5.3.3.10). Catalysed by 5-carboxymethyl-2-hydroxymuconate isomerase: QEN71_12045, QEN71_34390.
(4) 5-Carboxy-2-oxohept-3-enedioate => 2-Hydroxyhepta-2,4-dienedioate. 5-Carboxy-2-oxohept-3-enedioate <=> 2-Hydroxyhepta-2,4-dienedioate + CO2 (R04380, EC 4.1.1.68). Catalysed by 5-oxopent-3-ene-1,2,5-tricarboxylate decarboxylase / 2-hydroxyhepta-2,4-diene-1,7-dioate isomerase: QEN71_12025, QEN71_12030, QEN71_34370, QEN71_34375.
(5) 2-Hydroxyhepta-2,4-dienedioate <=> 2-Oxohept-3-enedioate. 2-Oxohept-3-enedioate <=> 2-Hydroxyhepta-2,4-dienedioate (R04134, EC 5.3.3.-). Catalysed by 5-oxopent-3-ene-1,2,5-tricarboxylate decarboxylase / 2-hydroxyhepta-2,4-diene-1,7-dioate isomerase: QEN71_12025, QEN71_12030, QEN71_34370, QEN71_34375.

[Further reactions]
- 3,4-Dihydroxyphenylacetaldehyde => 3,4-Dihydroxyphenylacetate. 3,4-Dihydroxyphenylacetaldehyde + NAD+ + H2O <=> 3,4-Dihydroxyphenylacetate + NADH + H+ (R03300, EC 1.2.1.39). Catalysed by phenylacetaldehyde dehydrogenase: QEN71_14425, QEN71_34460.
- 4-Hydroxyphenylacetaldehyde <=> 4-Hydroxyphenylacetate. 4-Hydroxyphenylacetaldehyde + NAD+ + H2O <=> 4-Hydroxyphenylacetate + NADH + H+ (R02695, EC 1.2.1.39). Catalysed by phenylacetaldehyde dehydrogenase: QEN71_14425, QEN71_34460.
- 3-Fumarylpyruvate => Pyruvate + Fumarate. 3-Fumarylpyruvate + H2O <=> Fumarate + Pyruvate (R01085, EC 3.7.1.20). Catalysed by fumarylpyruvate hydrolase: QEN71_01650.
- 4-Hydroxyphenylacetate => 3,4-Dihydroxyphenylacetate. 4-Hydroxyphenylacetate + Oxygen + NADH + H+ <=> 3,4-Dihydroxyphenylacetate + NAD+ + H2O (R02698, EC 1.14.14.9). Catalysed by flavin reductase (NADH): hpaC (QEN71_07485), hpaC (QEN71_31125).
- 2-Hydroxyhepta-2,4-dienedioate => 2,4-Dihydroxyhept-2-enedioate. 2-Hydroxyhepta-2,4-dienedioate + H2O <=> 2,4-Dihydroxyhept-2-enedioate (R06897, EC 4.2.1.-). Catalysed by 2-oxo-hept-3-ene-1,7-dioate hydratase: hpaH (QEN71_12050), hpaH (QEN71_34395).
- 2,4-Dihydroxyhept-2-enedioate => Succinate semialdehyde. Succinate semialdehyde + Pyruvate <=> 2,4-Dihydroxyhept-2-enedioate (R01647, EC 4.1.2.52). Catalysed by 4-hydroxy-2-oxoheptanedioate aldolase: hpaI (QEN71_12055), QEN71_31340, hpaI (QEN71_34400), QEN71_38745, QEN71_39690.
- Succinate semialdehyde => Succinate. Succinate semialdehyde + NAD+ + H2O <=> Succinate + NADH + H+ (R00713, EC 1.2.1.16). Catalysed by succinate-semialdehyde dehydrogenase / glutarate-semialdehyde dehydrogenase: QEN71_09765, gabD (QEN71_11690), QEN71_12060, QEN71_17165, QEN71_19970, QEN71_31995, QEN71_38485, QEN71_38770.
- Succinate semialdehyde => Succinate. Succinate semialdehyde + NADP+ + H2O <=> Succinate + NADPH + H+ (R00714, EC 1.2.1.16, 1.2.1.79). Catalysed by succinate-semialdehyde dehydrogenase / glutarate-semialdehyde dehydrogenase: QEN71_09765, gabD, QEN71_12060, QEN71_17165, QEN71_19970, QEN71_31995, QEN71_38485, QEN71_38770.
- 2-Oxohept-3-enedioate => 2,4-Dihydroxyhept-2-enedioate. 2-Oxohept-3-enedioate + H2O <=> 2,4-Dihydroxyhept-2-enedioate (R04132, EC 4.2.1.-). Catalysed by 2-oxo-hept-3-ene-1,7-dioate hydratase: hpaH.
- 3-Hydroxyphenylacetate => 3,4-Dihydroxyphenylacetate. 3-Hydroxyphenylacetate + Oxygen + NADH + H+ <=> 3,4-Dihydroxyphenylacetate + NAD+ + H2O (R03299, EC 1.14.14.9). Catalysed by flavin reductase (NADH): hpaC.
- (R)-3-(4-Hydroxyphenyl)lactate <=> 3-(4-Hydroxyphenyl)pyruvate. (R)-3-(4-Hydroxyphenyl)lactate + NAD+ <=> 3-(4-Hydroxyphenyl)pyruvate + NADH + H+ (R03337, EC 1.1.1.237). Catalysed by hydroxycarboxylate dehydrogenase B: QEN71_10905.
- (R)-3-(4-Hydroxyphenyl)lactate <=> 3-(4-Hydroxyphenyl)pyruvate. (R)-3-(4-Hydroxyphenyl)lactate + NADP+ <=> 3-(4-Hydroxyphenyl)pyruvate + NADPH + H+ (R03339, EC 1.1.1.237). Catalysed by hydroxycarboxylate dehydrogenase B: QEN71_10905.
- 3,4-Dihydroxyphenylethyleneglycol <=> 3,4-Dihydroxymandelaldehyde. 3,4-Dihydroxyphenylethyleneglycol + NAD+ <=> 3,4-Dihydroxymandelaldehyde + NADH + H+ (R04880, EC 1.1.1.1). Catalysed by S-(hydroxymethyl)glutathione dehydrogenase / alcohol dehydrogenase: QEN71_02555; alcohol dehydrogenase, propanol-preferring: QEN71_37205.

[Compounds on the reference map, across all species]
Pyruvate; Succinate; L-Tyrosine; Fumarate; Phenol; Acetoacetate; Succinate semialdehyde; 3,4-Dihydroxy-L-phenylalanine; Tyramine; Hydroquinone; Homogentisate; L-Noradrenaline; 2,5-Dihydroxybenzoate; 4-Hydroxyphenylacetate; L-Adrenaline; 4-Coumarate; Dopaquinone; 4-Maleylacetoacetate; 3,5-Diiodo-L-tyrosine; 4-Fumarylacetoacetate; 3,4-Dihydroxyphenylacetate; 3-(4-Hydroxyphenyl)pyruvate; Maleic acid; L-Dopachrome; Thyroxine; Rosmarinate; Maleylpyruvate; N-Methyltyramine; Triiodothyronine; 3-Fumarylpyruvate; 3-Iodo-L-tyrosine; 2-Oxohept-3-enedioate; 4-Chlorophenylacetate; Dopamine; 4-Hydroxyphenylacetaldehyde; (R)-3-(4-Hydroxyphenyl)lactate; 3,4-Dihydroxyphenylacetaldehyde; 3-(3,4-Dihydroxyphenyl)pyruvate; 5-Carboxy-2-oxohept-3-enedioate; 5,6-Dihydroxyindole-2-carboxylate; 5-Carboxymethyl-2-hydroxymuconate; 3-Amino-3-(4-hydroxyphenyl)propanoate; 2-Hydroxy-5-carboxymethylmuconate semialdehyde; 4-(L-Alanin-3-yl)-2-hydroxy-cis,cis-muconate 6-semialdehyde; 5-(L-Alanin-3-yl)-2-hydroxy-cis,cis-muconate 6-semialdehyde; 4-Hydroxyphenylacetyl-CoA; 2-Hydroxy-3-(4-hydroxyphenyl)propenoate; 3,4-Dihydroxyphenylethyleneglycol; 3,4-Dihydroxymandelaldehyde; 5,6-Dihydroxyindole; Indole-5,6-quinone; 3,4-Dihydroxymandelate; 3-Methoxy-4-hydroxyphenylacetaldehyde; Homovanillate; 3-Methoxy-4-hydroxyphenylglycolaldehyde; 3-Methoxy-4-hydroxymandelate; Gentisate aldehyde; 3-Methoxytyramine; L-Metanephrine; L-Normetanephrine; 3-Hydroxyphenylacetate; 3-Methoxy-4-hydroxyphenylethyleneglycol; 4-Hydroxyphenylacetylglutamic acid; p-Hydroxyphenylacetylglycine; 2-Hydroxyhepta-2,4-dienedioate; 2-Carboxy-2,3-dihydro-5,6-dihydroxyindole; 4-Hydroxyphenylethanol; Salidroside; Stizolobate; Stizolobinate; Hordenine; 2,4-Dihydroxyhept-2-enedioate; 3,4-Dihydroxyphenylpropanoate; Cysteinyldopa; Phaeomelanin; Eumelanin; 5,6-Indolequinone-2-carboxylic acid; (R)-3-(3,4-Dihydroxyphenyl)lactate; Atromentin

[Modules complete in this genome]
- Tyrosine degradation, tyrosine => homogentisate (M00044)
- Homoprotocatechuate degradation, homoprotocatechuate => 2-oxohept-3-enedioate (M00533)

[Related pathways]
- Citrate cycle (TCA cycle); Phenylalanine metabolism; Phenylalanine, tyrosine and tryptophan biosynthesis; Pyruvate metabolism; Dioxin degradation; Butanoate metabolism
